Pathway: Homologous recombination - Agelaius tricolor (tricolored blackbird)
KEGG pathway atrc03440
Organism: Agelaius tricolor (tricolored blackbird) (Eukaryotes > Animals > Birds > Passeriformes)
The steps and any description are KEGG's general ones. This genome's genes are matched to them by orthology.
Class: Genetic Information Processing > Replication and repair

Homologous recombination (HR) is essential for the accurate repair of DNA double-strand breaks (DSBs), potentially lethal lesions. HR takes place in the late S-G2 phase of the cell cycle and involves the generation of a single-stranded region of DNA, followed by strand invasion, formation of a Holliday junction, DNA synthesis using the intact strand as a template, branch migration and resolution. It is investigated that RecA/Rad51 family proteins play a central role. The breast cancer susceptibility protein Brca2 and the RecQ helicase BLM (Bloom syndrome mutated) are tumor suppressors that maintain genome integrity, at least in part, through HR.

Interactions and regulation (reference wiring, genes placed by orthology)
Key: -> activation, -| inhibition, => induced expression, =| repressed expression, --- binding, -+- dissociation, ..> indirect effect, -/- lost interaction, ... state change.
ATM phosphorylates BRCA1
BRCA1 --- BRIP1; BARD1; RBBP8; PALB2; ABRAXAS1
BRCA1 is linked to BRCA2 and SEM1 (relation type not given)
RBBP8 --- MRE11
BRIP1 --- TOPBP1
BRCA2 --- SEM1
PALB2 --- BRCA2
RAD50 --- MRE11; RBBP8
RAD50 is linked to NBN (relation type not given)
BABAM1 --- BABAM2; BRCC3; ABRAXAS1
BABAM1 is linked to UIMC1 (relation type not given)
SYCP3 -| BRCA2

Genes
POLD2 (139585217): DNA polymerase delta subunit 2 [K02328]
POLD3 (139585255): DNA polymerase delta subunit 3 isoform X1 [K03504]
RBBP8 (139585442): DNA endonuclease RBBP8 [K20773; EC 3.1.-.-]
139586766: DNA polymerase delta subunit 1 [K02327; EC 2.7.7.7]
MUS81 (139587153): crossover junction endonuclease MUS81 [K08991; EC 3.1.22.-]
RAD54B (139587348): DNA repair and recombination protein RAD54B isoform X1 [K10877; EC 5.6.2.-]
NBN (139587369): nibrin [K10867]
RAD52 (139587728): DNA repair protein RAD52 homolog [K10873]
SYCP3 (139587799): synaptonemal complex protein 3 isoform X1 [K19528]
XRCC3 (139589731): DNA repair protein XRCC3 [K10880]
RAD51B (139590053): DNA repair protein RAD51 homolog 2 isoform X1 [K10869]
BABAM2 (139590410): BRISC and BRCA1-A complex member 2 [K12173]
POLD4 (139590546): DNA polymerase delta subunit 4 [K03505]
RAD51 (139590714): DNA repair protein RAD51 homolog 1 [K04482]
XRCC2 (139590805): DNA repair protein XRCC2 [K10879]
SEM1 (139590991): 26S proteasome complex subunit SEM1 [K10881]
RPA3 (139591006): replication protein A 14 kDa subunit [K10740]
TOPBP1 (139591192): DNA topoisomerase 2-binding protein 1 isoform X1 [K10728]
ABRAXAS1 (139592070): BRCA1-A complex subunit Abraxas 1 [K20774]
MRE11 (139592680): double-strand break repair protein MRE11 isoform X1 [K10865]
BRCA2 (139593248): breast cancer type 2 susceptibility protein [K08775]
ATM (139593324): serine-protein kinase ATM isoform X1 [K04728; EC 2.7.11.1]
BARD1 (139593400): BRCA1-associated RING domain protein 1 [K10683]
RAD54L (139594474): DNA repair and recombination protein RAD54-like isoform X1 [K10875; EC 5.6.2.-]
BLM (139596669): recQ-like DNA helicase BLM isoform X1 [K10901; EC 5.6.2.4]
BRCC3 (139597354): lys-63-specific deubiquitinase BRCC36 isoform X1 [K11864; EC 3.4.19.-]
RAD50 (139597643): DNA repair protein RAD50 [K10866; EC 3.6.-.-]
UIMC1 (139597806): BRCA1-A complex subunit RAP80 isoform X1 [K20775]
TOP3A (139597988): DNA topoisomerase 3-alpha [K03165; EC 5.6.2.1]
PALB2 (139598406): partner and localizer of BRCA2 isoform X1 [K10897]
TOP3B (139598703): DNA topoisomerase 3-beta-1 [K03165; EC 5.6.2.1]
BRIP1 (139599960): Fanconi anemia group J protein isoform X1 [K15362; EC 5.6.2.3]
RPA1 (139599975): replication protein A 70 kDa DNA-binding subunit [K07466]
RAD51C (139600021): DNA repair protein RAD51 homolog 3 isoform X1 [K10870]
RAD51D (139600037): DNA repair protein RAD51 homolog 4 isoform X1 [K10871]
BRCA1 (139601785): breast cancer type 1 susceptibility protein isoform X1 [K10605; EC 2.3.2.27]
BABAM1 (139602221): BRISC and BRCA1-A complex member 1 isoform X1 [K20776]
EME1 (139602772): crossover junction endonuclease EME1 isoform X1 [K10882; EC 3.1.22.-]
RPA2 (139602910): replication protein A 32 kDa subunit [K10739]
